Glycine biosynthesis in Methylocaldum marinum

Class: Amino-acid biosynthesis. Proteins placed by automatic annotation (unreviewed entries).

Sub-pathway: glycine from L-serine
Step 1 of 1: glycine hydroxymethyltransferase (EC 2.1.2.1). Genes: glyA (sS8_0137, A0A286P383)
  (6R)-5,10-methylene-5,6,7,8-tetrahydrofolate + glycine + H2O = (6S)-5,6,7,8-tetrahydrofolate + L-serine [RHEA:15481]
